A KEGG organism pathway
Organism: Halalkaliarchaeum sp. AArc-CO (Prokaryotes > Archaea > Methanobacteriota > Halalkaliarchaeum)
Projected from a reference pathway through KEGG orthologs, so not all of it need apply to this organism.

## Genes
faa1 (AArcCO_2382): Long-chain acyl-CoA synthetase (AMP-forming) [K01897; EC 6.2.1.3]
erg12 (AArcCO_1181): Mevalonate kinase [K00869; EC 2.7.1.36]
pucG (AArcCO_0133): Serine-pyruvate aminotransferase/archaeal aspartate aminotransferase [K00830; EC 2.6.1.44, 2.6.1.45, 2.6.1.51]
pucG2 (AArcCO_0900): Serine-pyruvate aminotransferase/archaeal aspartate aminotransferase [K00830; EC 2.6.1.44, 2.6.1.45, 2.6.1.51]
icd (AArcCO_1833): Isocitrate dehydrogenase [K00031; EC 1.1.1.42]
sodA (AArcCO_1047): Superoxide dismutase [K04564; EC 1.15.1.1]

Name of this pathway: Peroxisome - Halalkaliarchaeum sp. AArc-CO
KEGG pathway haaa04146
Class: Cellular Processes > Transport and catabolism
